Pathway: Biotin metabolism - Corynebacterium diphtheriae HC03
KEGG pathway cdr00780
Organism: Corynebacterium diphtheriae HC03 (Prokaryotes > Bacteria > Actinomycetota > Corynebacterium)
The steps and any description are KEGG's general ones. This genome's genes are matched to them by orthology.
Class: Metabolism > Metabolism of cofactors and vitamins

Biotin (vitamin H or vitamin B7) is the essential cofactor of biotin-dependent carboxylases, such as pyruvate carboxylase and acetyl-CoA carboxylase. Mammals cannot synthesize biotin, while in bacteria, fungi, and plants it is synthesized from pimelate thioester through different pathways. In E. coli and many organisms, pimelate thioester is derived from malonyl-ACP. The pathway starts with the methylation to malonyl-ACP methyl ester, followed by the fatty acid chain elongation cycle to form pimeloyl-ACP methyl ester, which is then demethylated to form pimeloyl-ACP. Pimeloyl-ACP is converted to biotin through the final four steps in the biotin bicyclic ring assembly, which are conserved among biotin-producing organisms. In B. subtilis, biotin is derived from pimeloyl-ACP formed by oxidative cleavage of long-chain acyl-ACPs. Some bacteria synthesize biotin from pimeloyl-CoA derived from pimelate. Biotin is covalently attached to biotin-dependent carboxylase by biotin protein ligase, also known as holocarboxylase synthase in mammals, to form an active holocarboxylase. After degradation of the biotinylated carboxylase into biocytin, it is further degraded by biotinidase to release free biotin, which is recycled in holocarboxylase synthesis. Biotin is catabolized by beta-oxidation of the valeric acid side chain or oxidation of sulfur in the heterocyclic ring.

## Biotin biosynthesis, pimeloyl-ACP/CoA => biotin (module M00123, complete in this genome)
(1) Pimeloyl-[acyl-carrier protein] => 8-Amino-7-oxononanoate. Pimeloyl-[acyl-carrier protein] + L-Alanine <=> 8-Amino-7-oxononanoate + Acyl-carrier protein + CO2 (R10124, EC 2.3.1.47). Catalysed by 8-amino-7-oxononanoate synthase: CDHC03_1303.
(2) New starting compound: Pimeloyl-CoA => 8-Amino-7-oxononanoate. Pimeloyl-CoA + L-Alanine <=> 8-Amino-7-oxononanoate + CoA + CO2 (R03210, EC 2.3.1.47). Catalysed by 8-amino-7-oxononanoate synthase: CDHC03_1303.
(3) 8-Amino-7-oxononanoate => 7,8-Diaminononanoate. S-Adenosyl-L-methionine + 8-Amino-7-oxononanoate <=> S-Adenosyl-4-methylthio-2-oxobutanoate + 7,8-Diaminononanoate (R03231, EC 2.6.1.62). Catalysed by adenosylmethionine---8-amino-7-oxononanoate aminotransferase: bioA (CDHC03_1095).
(4) 7,8-Diaminononanoate => Dethiobiotin. ATP + 7,8-Diaminononanoate + CO2 <=> ADP + Orthophosphate + Dethiobiotin (R03182, EC 6.3.3.3). Catalysed by dethiobiotin synthetase: bioD1 (CDHC03_1093), bioD (CDHC03_1096).
(5) Dethiobiotin => Biotin. Dethiobiotin + Sulfur donor + 2 S-Adenosyl-L-methionine + 2 e- + 2 H+ <=> Biotin + 2 L-Methionine + 2 5'-Deoxyadenosine (R01078, EC 2.8.1.6). Catalysed by biotin synthase: bioB (CDHC03_0076), CDHC03_1029.

## Further reactions
Pimelate => Pimeloyl-CoA. ATP + Pimelate + CoA <=> AMP + Diphosphate + Pimeloyl-CoA (R03209, EC 6.2.1.14). Catalysed by 6-carboxyhexanoate--CoA ligase: CDHC03_1302.
8-Amino-7-(carboxyamino)nonanoate => Dethiobiotin. 8-Amino-7-(carboxyamino)nonanoate + ATP <=> Dethiobiotin + ADP + Orthophosphate (R12934, EC 6.3.3.3). Catalysed by dethiobiotin synthetase: bioD1, bioD.
Biotin => Biotinyl-5'-AMP. ATP + Biotin <=> Diphosphate + Biotinyl-5'-AMP (R01074, EC 6.3.4.15). Catalysed by BirA family transcriptional regulator, biotin operon repressor / biotin---[acetyl-CoA-carboxylase] ligase: birA (CDHC03_0585).
Biotinyl-5'-AMP => Holo-[carboxylase]. Biotinyl-5'-AMP + Apo-[carboxylase] <=> AMP + Holo-[carboxylase] (R05145, EC 6.3.4.15). Catalysed by BirA family transcriptional regulator, biotin operon repressor / biotin---[acetyl-CoA-carboxylase] ligase: birA.

## Compounds on the reference map, across all species
L-Lysine; Urea; Biotin; 7,8-Diaminononanoate; Pimeloyl-CoA; 8-Amino-7-oxononanoate; Malonyl-[acyl-carrier protein]; Biotinyl-CoA; Dethiobiotin; Pimelate; Biocytin; Biotinyl-5'-AMP; Holo-[carboxylase]; Malonyl-[acp] methyl ester; Pimeloyl-[acyl-carrier protein]; Pimeloyl-[acyl-carrier protein] methyl ester; 3-Ketoglutaryl-[acp] methyl ester; 3-Hydroxyglutaryl-[acp] methyl ester; Enoylglutaryl-[acp] methyl ester; Glutaryl-[acp] methyl ester; 3-Ketopimeloyl-[acp] methyl ester; 3-Hydroxypimeloyl-[acp] methyl ester; Enoylpimeloyl-[acp] methyl ester; Bisnorbiotin; Tetranorbiotin; Biotin sulfoxide; Biotin sulfone; Long-chain acyl-[acyl-carrier protein]; 8-Amino-7-(carboxyamino)nonanoate

## Modules complete in this genome
Biotin biosynthesis, pimeloyl-ACP/CoA => biotin (M00123)
Biotin biosynthesis, BioW pathway, pimelate => pimeloyl-CoA => biotin (M00577)

## Related pathways
Fatty acid biosynthesis; Lysine degradation
